Pectin degradation in Lepidopterella palustris CBS 459.81

Class: Glycan metabolism. Proteins placed by automatic annotation (unreviewed entries).

Sub-pathway: 2-dehydro-3-deoxy-D-gluconate from pectin
Step 1 of 5: pectinesterase (EC 3.1.1.11). Genes: K432DRAFT_361043 (A0A8E2E2M2)
  [(1->4)-alpha-D-galacturonosyl methyl ester](n) + n H2O = [(1->4)-alpha-D-galacturonosyl](n) + n methanol + n H(+) [RHEA:22380]

Not placed at a step:
Other members. Genes: K432DRAFT_300809 (A0A8E2E863)
